One subsystem of EMBL GEMs Methylobacter marinus A45, a genome-scale metabolic model of Methylobacter marinus A45: 144 reactions and 128 genes.
The model file names no subsystems; reactions are grouped by the subsystem or pathway that their identifiers have in BiGG, VMH, KEGG or MetaCyc, so a group may be only a fragment of its pathway.

reaction | equation | compartment | EC | gene rule | PMID
4-amino-4-deoxychorismate synthase | Chorismate + L-Glutamine → 4-amino-4-deoxychorismate + L-Glutamate | cytosol | 2.6.1.85 | WP_020158820.1 and WP_020161309.1 | -
4-aminobenzoate synthase | 4-amino-4-deoxychorismate → 4-Aminobenzoate + H+ + Pyruvate | cytosol | 4.1.3.38 | WP_020161045.1 or WP_027147509.1 | -
Dihydropteroate synthase | 4-Aminobenzoate + 6-hydroxymethyl-dihydropterin pyrophosphate → Dihydropteroate + Diphosphate | cytosol | 2.5.1.15 | WP_020161159.1 | -
Dihydrofolate synthase | ATP + Dihydropteroate + L-Glutamate → ADP + 7,8-Dihydrofolate + H+ + Phosphate | cytosol | 6.3.2.17 | WP_020159716.1 or WP_020161159.1 | -
Dihydrofolate reductase | 7,8-Dihydrofolate + H+ + NADPH ⇌ NADP+ + 5,6,7,8-Tetrahydrofolate | cytosol | 1.5.1.3 | WP_020158763.1 | -
1-deoxy-D-xylulose 5-phosphate synthase | Glyceraldehyde 3-phosphate + H+ + Pyruvate → CO2 + 1-deoxy-D-xylulose 5-phosphate | cytosol | 2.2.1.7 | WP_020160822.1 | -
1-deoxy-D-xylulose reductoisomerase | 1-deoxy-D-xylulose 5-phosphate + H+ + NADPH → 2-C-methyl-D-erythritol 4-phosphate + NADP+ | cytosol | 1.1.1.267 | WP_020157879.1 | -
2-C-methyl-D-erythritol 4-phosphate cytidylyltransferase | 2-C-methyl-D-erythritol 4-phosphate + CTP + H+ → 4-(cytidine 5'-diphospho)-2-C-methyl-D-erythritol + Diphosphate | cytosol | 2.7.7.60 | WP_020157832.1 | -
4-(cytidine 5'-diphospho)-2-C-methyl-D-erythritol kinase | 4-(cytidine 5'-diphospho)-2-C-methyl-D-erythritol + ATP → 2-phospho-4-(cytidine 5'-diphospho)-2-C-methyl-D-erythritol + ADP + H+ | cytosol | 2.7.1.148 | WP_020159188.1 | -
2-C-methyl-D-erythritol 2,4-cyclodiphosphate synthase | 2-phospho-4-(cytidine 5'-diphospho)-2-C-methyl-D-erythritol → 2-C-methyl-D-erythritol 2,4-cyclodiphosphate + CMP | cytosol | 4.6.1.12 | WP_020157831.1 | -
2C-methyl-D-erythritol 2,4 cyclodiphosphate dehydratase | 2-C-methyl-D-erythritol 2,4-cyclodiphosphate + NADH → 1-hydroxy-2-methyl-2-(E)-butenyl 4-diphosphate + H2O + NAD+ | cytosol | - | WP_020157208.1 or WP_020157489.1 | -
1-hydroxy-2-methyl-2-(E)-butenyl 4-diphosphate reductase (dmpp) | H+ + 1-hydroxy-2-methyl-2-(E)-butenyl 4-diphosphate + NADH → Dimethylallyl diphosphate + H2O + NAD+ | cytosol | 1.17.1.2 | WP_020159627.1 or WP_020160704.1 | -
Dimethylallyltranstransferase | Dimethylallyl diphosphate + Isopentenyl diphosphate → Geranyl diphosphate + Diphosphate | cytosol | 2.5.1.1 | WP_020160823.1 | -
Geranyltranstransferase | Geranyl diphosphate + Isopentenyl diphosphate → Farnesyl diphosphate + Diphosphate | cytosol | 2.5.1.10 | WP_020160823.1 | -
Heme O synthase | Farnesyl diphosphate + H2O + Protoheme → Heme O + Diphosphate | cytosol | 2.5.1.- | WP_027147260.1 | -
Octaprenyl pyrophosphate synthase | Farnesyl diphosphate + 5 Isopentenyl diphosphate → All-trans-Octaprenyl diphosphate + 5 Diphosphate | cytosol | 2.5.1.90 | WP_020158219.1 | -
1,4-dihydroxy-2-naphthoate octaprenyltransferase | 1,4-Dihydroxy-2-naphthoate + All-trans-Octaprenyl diphosphate → 2-Demethylmenaquinone 8 + CO2 + H+ + Diphosphate | cytosol | - | - | -
S-adenosylmethione:2-demethylmenaquinone methyltransferase | 2-Demethylmenaquinone 8 + S-Adenosyl-L-methionine → S-Adenosyl-L-homocysteine + H+ + Menaquinone 8 | cytosol | - | WP_020159628.1 or WP_020159645.1 | -
L-aspartate oxidase | L-Aspartate + Menaquinone 8 → H+ + Iminoaspartate + Menaquinol 8 | cytosol | - | WP_020157999.1 | -
Quinolinate synthase | Dihydroxyacetone phosphate + Iminoaspartate → 2 H2O + Phosphate + Quinolinate | cytosol | 2.5.1.72 | WP_020157318.1 | -
Nicotinate-nucleotide diphosphorylase (carboxylating) | 2 H+ + 5-Phospho-alpha-D-ribose 1-diphosphate + Quinolinate → CO2 + Nicotinate D-ribonucleotide + Diphosphate | cytosol | 2.4.2.19 | WP_020158208.1 | -
Hydroxybenzoate octaprenyltransferase | 4-Hydroxybenzoate + All-trans-Octaprenyl diphosphate → 3-Octaprenyl-4-hydroxybenzoate + Diphosphate | cytosol | 2.5.1.39 | WP_027147253.1 | -
Octaprenyl-hydroxybenzoate decarboxylase | 3-Octaprenyl-4-hydroxybenzoate + H+ → 2-Octaprenylphenol + CO2 | cytosol | 4.1.1.98 | WP_020159132.1 or WP_020159153.1 or (WP_020159132.1 and WP_020159153.1) | -
2-Octaprenylphenol hydroxylase | 2-Octaprenylphenol + 0.5 O2 → 2-Octaprenyl-6-hydroxyphenol | cytosol | - | WP_020159643.1 | -
Undecaprenyl diphosphate synthase | Farnesyl diphosphate + 8 Isopentenyl diphosphate → 8 Diphosphate + Undecaprenyl diphosphate | cytosol | 2.5.1, 2.5.1.31, 2.5.1. | WP_020157881.1 | -
Isopentenyl-diphosphate D-isomerase | Isopentenyl diphosphate ⇌ Dimethylallyl diphosphate | cytosol | 5.3.3.2 | WP_020158089.1 | -
1-hydroxy-2-methyl-2-(E)-butenyl 4-diphosphate reductase (ipdp) | H+ + 1-hydroxy-2-methyl-2-(E)-butenyl 4-diphosphate + NADH → H2O + Isopentenyl diphosphate + NAD+ | cytosol | 1.17.1.2 | WP_020159627.1 or WP_020160704.1 | -
2C-methyl-D-erythritol 2,4 cyclodiphosphate dehydratase | 2-C-methyl-D-erythritol 2,4-cyclodiphosphate + 2 Flavodoxin reduced + H+ → 2 Flavodoxin semi oxidized + 1-hydroxy-2-methyl-2-(E)-butenyl 4-diphosphate + H2O | cytosol | - | WP_020157489.1 and WP_020158615.1 | -
Pyridoxine 5'-phosphate synthase | 1-deoxy-D-xylulose 5-phosphate + NAD+ + O-Phospho-4-hydroxy-L-threonine → CO2 + H+ + 2 H2O + NADH + Pyridoxine 5'-phosphate + Phosphate | cytosol | - | WP_020157988.1 and WP_036248603.1 | -
Pyridoxine 5'-phosphate oxidase (anaerboic | NAD+ + Pyridoxine 5'-phosphate → H+ + NADH + Pyridoxal 5'-phosphate | cytosol | - | - | -
D-alanine transaminase | D-Alanine + Pyridoxal 5'-phosphate → Pyridoxamine 5'-phosphate + Pyruvate | cytosol | - | WP_020159607.1 | -
Hypothetical enyme | H2O + Pyridoxamine 5'-phosphate → Phosphate + Pyridoxamine | cytosol | 3.1.3.74 | WP_020160061.1 | -
Pyridoxamine kinase | ATP + Pyridoxamine → ADP + H+ + Pyridoxamine 5'-phosphate | cytosol | 2.7.1.35 | - | -
Pyridoxamine 5'-phosphate oxidase | H2O + O2 + Pyridoxamine 5'-phosphate → Hydrogen peroxide + Ammonium + Pyridoxal 5'-phosphate | cytosol | 1.4.3.5 | - | -
Alanine transaminase | L-Alanine + Pyridoxal 5'-phosphate → Pyridoxamine 5'-phosphate + Pyruvate | cytosol | - | WP_020159607.1 | -
Pyridoxine 5-phosphate phosphatase | H2O + Pyridoxine 5'-phosphate → Phosphate + Pyridoxine | cytosol | 3.1.3.74 | WP_020160061.1 | -
Thiazole phosphate synthesis | ATP + L-Cysteine + 1-deoxy-D-xylulose 5-phosphate + L-Tyrosine → 4-Methyl-5-(2-phosphoethyl)-thiazole + L-Alanine + AMP + CO2 + H+ + H2O + Diphosphate + 4-Hydroxy-benzyl alcohol | cytosol | - | WP_020157907.1 or WP_020159150.1 | -
Thiamine-phosphate diphosphorylase | 2-Methyl-4-amino-5-hydroxymethylpyrimidine diphosphate + 4-Methyl-5-(2-phosphoethyl)-thiazole + H+ → Diphosphate + Thiamin monophosphate | cytosol | 2.5.1.3 | WP_020159977.1 | -
Thiamine-phosphate kinase | ATP + Thiamin monophosphate → ADP + Thiamine diphosphate | cytosol | 2.7.4.16 | WP_020157907.1 | -
Thiamin pyrophosphatase | H2O + Thiamine diphosphate → H+ + Phosphate + Thiamin monophosphate | cytosol | 3.6.1.15 | WP_020157604.1 | -
Thiazole phosphate synthesis | ATP + Dehydroglycine + 1-deoxy-D-xylulose 5-phosphate + H+ + IscS with bound sulfur + NADPH → 4-Methyl-5-(2-phosphoethyl)-thiazole + AMP + CO2 + 2 H2O + IscS sulfur acceptor protein + NADP+ + Diphosphate | cytosol | - | - | -
ISC Cysteine desulfuration | L-Cysteine + IscS sulfur acceptor protein → L-Alanine + IscS with bound sulfur | cytosol | - | WP_020159375.1 or WP_020159840.1 or WP_084254138.1 | -
ISC [2Fe-2S] regeneration | [2Fe-1S] desulfurated iron-sulfur cluster + IscS with bound sulfur + IscU scaffold protein → 4 H+ + IscS sulfur acceptor protein + IscU with bound [2Fe-2S] cluster | cytosol | - | (WP_020159375.1 and WP_020159839.1) or (WP_020159839.1 and WP_020159840.1) | -
ISC [2Fe-2S] Synthesis II | FADH2 + 2 Fe2+ + 2 IscS with bound sulfur + IscU with bound [2Fe-2S] cluster → FAD + 6 H+ + 2 IscS sulfur acceptor protein + IscU with two bound [2Fe-2S] clusters | cytosol | - | (WP_020159375.1 and WP_020159839.1) or (WP_020159839.1 and WP_020159840.1) | -
ISC [4Fe-4S] Reduction | FADH2 + 2 H+ + IscU with two bound [2Fe-2S] clusters → FAD + IscU with bound [4Fe-4S] cluster | cytosol | - | (WP_020159375.1 and WP_020159839.1) or (WP_020159839.1 and WP_020159840.1) | -
ISC [4Fe-4S] Transfer | 4 H+ + IscU with bound [4Fe-4S] cluster → [4Fe-4S] iron-sulfur cluster + IscU scaffold protein | cytosol | - | (WP_020159375.1 and WP_020159839.1) or (WP_020159839.1 and WP_020159840.1) | -
Lipoate synthase | [4Fe-4S] iron-sulfur cluster + 2 S-Adenosyl-L-methionine + H+ + NAD+ + Octanoate (protein bound) → [2Fe-2S] iron-sulfur cluster + 2 5'-Deoxyadenosine + 2 Fe2+ + Lipoate (protein bound) + 2 L-Methionine + NADH | cytosol | - | WP_020159165.1 | -
Biotin synthase | [2Fe-2S] iron-sulfur cluster + S-Adenosyl-L-methionine + Dethiobiotin → [2Fe-1S] desulfurated iron-sulfur cluster + Biotin + 5'-Deoxyadenosine + H+ + L-Methionine | cytosol | - | WP_020159768.1 | -
Biotin synthase | Dethiobiotin + 2 Sulfur ⇌ Biotin + Hydrogen sulfide | cytosol | 2.8.1.6 | - | -
5'-deoxyadenosine nuclosidase | 5'-Deoxyadenosine + H2O → 5'-deoxyribose + Adenine | cytosol | - | - | -
Ferrochelatase | Fe2+ + Protoporphyrin → 2 H+ + Protoheme | cytosol | 4.99.1.1 | WP_020161031.1 | -
Sirohydrochlorin ferrochelatase | Fe2+ + Sirohydrochlorin → 3 H+ + Siroheme | cytosol | 4.99.1.4 | WP_020157339.1 | -
ISC [2Fe-2S] Transfer | 4 H+ + IscU with bound [2Fe-2S] cluster → [2Fe-2S] iron-sulfur cluster + IscU scaffold protein | cytosol | - | (WP_020159375.1 and WP_020159839.1) or (WP_020159839.1 and WP_020159840.1) | -
MoaD sulfuration (nadh, assumed) | IscS with bound sulfur + MoaD Protein with bound AMP + NADH → AMP + IscS sulfur acceptor protein + MoaD Protein with thiocarboxylate + NAD+ | cytosol | - | WP_020159338.1 and WP_084254138.1 | -
Molybdopterin synthase | Cyclic pyranopterin monophosphate + Cu2+ + 2 MoaD Protein with thiocarboxylate → 5 H+ + 2 MoaD Protein with carboxylate + Molybdopterin | cytosol | - | WP_020159338.1 and WP_020159339.1 | -
Molybdopterin synthase sulfurylase | ATP + H+ + MoaD Protein with carboxylate → MoaD Protein with bound AMP + Diphosphate | cytosol | - | WP_020159159.1 or WP_020160672.1 | -
Molybdopterin adenylyltransferase | ATP + H+ + Molybdopterin → Adenylated molybdopterin + Diphosphate | cytosol | 2.7.7.75 | WP_020158341.1 | -
Bis-molybdenum cofactor synthase | Molybdenum cofactor + Adenylated molybdopterin → AMP + Bis-molybdenum cofactor + Cu2+ | cytosol | - | WP_020159972.1 | -
Bis-molybdopterin guanine dinucleotide synthase (single GDP) | Bis-molybdenum cofactor + GTP + H+ → Bis-molybdopterin mono-guanine dinucleotide + Diphosphate | cytosol | - | WP_020161139.1 or WP_020161140.1 or (WP_020157498.1 and WP_020161140.1) | -
Bis-molybdopterin guanine dinucleotide synthase | Bis-molybdopterin mono-guanine dinucleotide + GTP + H+ → Bis-molybdopterin guanine dinucleotide + Diphosphate | cytosol | - | WP_020161139.1 or WP_020161140.1 or (WP_020157498.1 and WP_020161140.1) | -
Molybdenum cofactor synthase | 2 H+ + Molybdate + Adenylated molybdopterin → AMP + Cu2+ + H2O + Molybdenum cofactor | cytosol | - | WP_020159972.1 | -
Gamma-glutamylcysteine synthetase | ATP + L-Cysteine + L-Glutamate → ADP + Gamma-L-Glutamyl-L-cysteine + H+ + Phosphate | cytosol | 6.3.2.2 | WP_020158013.1 | -
Glutathione synthetase | ATP + Gamma-L-Glutamyl-L-cysteine + Glycine → ADP + Reduced glutathione + H+ + Phosphate | cytosol | 6.3.2.3 | WP_020158337.1 | -
Glutathione oxidoreductase | Oxidized glutathione + H+ + NADPH ⇌ 2 Reduced glutathione + NADP+ | cytosol | 1.8.1.7 | WP_020160796.1 | -
Glutamyl-tRNA synthetase | ATP + L-Glutamate + TRNA (Glu) → AMP + L-Glutamyl-tRNA(Glu) + Diphosphate | cytosol | 6.1.1.24 | WP_020157503.1 or WP_020160409.1 | -
Glutamyl-tRNA reductase | L-Glutamyl-tRNA(Glu) + H+ + NADPH → L-Glutamate 1-semialdehyde + NADP+ + TRNA (Glu) | cytosol | 1.2.1.70 | WP_027147245.1 | -
Glutamate-1-semialdehyde aminotransferase | L-Glutamate 1-semialdehyde ⇌ 5-Amino-4-oxopentanoate | cytosol | 5.4.3.8 | WP_020158326.1 | -
Porphobilinogen synthase | 2 5-Amino-4-oxopentanoate → H+ + 2 H2O + Porphobilinogen | cytosol | 4.2.1.24 | WP_020158097.1 | -
Hydroxymethylbilane synthase | H2O + 4 Porphobilinogen → Hydroxymethylbilane + 4 Ammonium | cytosol | 4.3.1.8 | WP_027147228.1 | -
Uroporphyrinogen-III synthase | Hydroxymethylbilane → H2O + Uroporphyrinogen III | cytosol | 4.2.1.75 | WP_020159127.1 | -
Uroporphyrinogen methyltransferase | 2 S-Adenosyl-L-methionine + Uroporphyrinogen III → 2 S-Adenosyl-L-homocysteine + Dihydrosirohydrochlorin + H+ | cytosol | 2.1.1.107 | WP_020157339.1 or WP_020159128.1 | -
Sirohydrochlorin dehydrogenase (NAD) | Dihydrosirohydrochlorin + NAD+ → H+ + NADH + Sirohydrochlorin | cytosol | 1.3.1.76 | WP_020157339.1 | -
Uroporphyrinogen decarboxylase (uroporphyrinogen III) | 4 H+ + Uroporphyrinogen III → 4 CO2 + Coproporphyrinogen III | cytosol | 4.1.1.37 | WP_020158151.1 | -
Coproporphyrinogen oxidase (O2 required) | Coproporphyrinogen III + 2 H+ + O2 → 2 CO2 + 2 H2O + Protoporphyrinogen IX | cytosol | 1.3.3.3 | WP_020159702.1 | -
Protoporphyrinogen oxidase (aerobic) | 1.5 O2 + Protoporphyrinogen IX → 3 H2O + Protoporphyrin | cytosol | 1.3.3.4 | WP_020159183.1 or WP_020159979.1 | -
Oxygen Independent coproporphyrinogen-III oxidase | 2 S-Adenosyl-L-methionine + Coproporphyrinogen III → 2 CO2 + 2 5'-Deoxyadenosine + 2 L-Methionine + Protoporphyrinogen IX | cytosol | 1.3.99.22 | WP_020158814.1 or WP_020160451.1 | -
O-Phospho-4-hydroxy-L-threonine:2-oxoglutarate aminotransferase | L-Glutamate + 2-Oxo-3-hydroxy-4-phosphobutanoate ⇌ 2-Oxoglutarate + O-Phospho-4-hydroxy-L-threonine | cytosol | 2.6.1.52 | WP_020160698.1 | -
4-Hydroxy-L-threonine synthase | H2O + O-Phospho-4-hydroxy-L-threonine → 4-Hydroxy-L-threonine + Phosphate | cytosol | 4.2.3.1 | WP_020161072.1 | -
4-Hydroxy-L-threonine kinase | 4-Hydroxy-L-threonine + ATP → ADP + H+ + O-Phospho-4-hydroxy-L-threonine | cytosol | 2.7.1 | - | -
S-adenosylmethione:2-demthylmenaquinole methyltransferase (menaquinone 8) | 2-Demethylmenaquinol 8 + S-Adenosyl-L-methionine → S-Adenosyl-L-homocysteine + H+ + Menaquinol 8 | cytosol | 2.1.1.163 | WP_020158863.1 or WP_020159645.1 or WP_027147106.1 | -
4-amino-2-methyl-5-phosphomethylpyrimidine synthetase | 5-amino-1-(5-phospho-D-ribosyl)imidazole + H2O + NAD+ → 4-Amino-2-methyl-5-phosphomethylpyrimidine + 2 Formate + 3 H+ + NADH | cytosol | - | WP_020159334.1 | -
Phosphomethylpyrimidine kinase | 4-Amino-2-methyl-5-phosphomethylpyrimidine + ATP → 2-Methyl-4-amino-5-hydroxymethylpyrimidine diphosphate + ADP | cytosol | 2.7.4.7 | WP_020159977.1 or WP_020159978.1 | -
2-Methyl-4-amino-5-hydroxymethylpyrimidine diphosphatase | 2-Methyl-4-amino-5-hydroxymethylpyrimidine diphosphate + H2O → 4-Amino-2-methyl-5-phosphomethylpyrimidine + H+ + Phosphate | cytosol | - | WP_020157604.1 | -
Aspartate 1-decarboxylase | L-Aspartate + H+ → Beta-Alanine + CO2 | cytosol | 4.1.1.15 | WP_020158701.1 or WP_020159140.1 | -
Pantothenate synthase | Beta-Alanine + ATP + (R)-Pantoate → AMP + H+ + (R)-Pantothenate + Diphosphate | cytosol | 6.3.2.1 | WP_020159139.1 | -
Pantothenate kinase | ATP + (R)-Pantothenate → D-4'-Phosphopantothenate + ADP + H+ | cytosol | 2.7.1.33 | WP_020161545.1 | -
Phosphopantothenate-cysteine ligase | D-4'-Phosphopantothenate + CTP + L-Cysteine → N-((R)-4-Phosphopantothenoyl)-L-cysteine + CMP + H+ + Diphosphate | cytosol | 6.3.2.5 | WP_020159022.1 | -
Phosphopantothenoylcysteine decarboxylase | N-((R)-4-Phosphopantothenoyl)-L-cysteine + H+ → CO2 + Pantetheine 4'-phosphate | cytosol | 4.1.1.36 | WP_020159022.1 | -
Pantetheine-phosphate adenylyltransferase | ATP + H+ + Pantetheine 4'-phosphate → Dephospho-CoA + Diphosphate | cytosol | 2.7.7.3 | WP_020159271.1 | -
Dephospho-CoA kinase | ATP + Dephospho-CoA → ADP + CoA + H+ | cytosol | 2.7.1.24 | WP_020158113.1 | -
L-aspartate oxidase | L-Aspartate + Ubiquinone-8 → H+ + Iminoaspartate + Ubiquinol-8 | cytosol | - | WP_020157999.1 | -
L-aspartate oxidase | L-Aspartate + Fumarate → H+ + Iminoaspartate + Succinate | cytosol | 1.5.99 | WP_020157999.1 | -
L-aspartate oxidase | L-Aspartate + O2 → H+ + Hydrogen peroxide + Iminoaspartate | cytosol | 1.4.3.16 | WP_020157999.1 | -
Biotin synthase (ala-L producing) | L-Cysteine + Dethiobiotin → L-Alanine + Biotin + 2 H+ | cytosol | - | WP_020159768.1 | -
Biotin synthase | S-Adenosyl-L-methionine + Dethiobiotin + Sulfur → Biotin + 5'-Deoxyadenosine + H+ + L-Methionine | cytosol | 2.8.1.6 | WP_020159768.1 | -
Cobinamide adenyltransferase | ATP + Cobinamide + H+ ⇌ Adenosyl cobinamide + Inorganic triphosphate | cytosol | 2.5.1.17 | WP_020159427.1 | -
Cob(I)alamin adenosyltransferase | ATP + Cob(I)alamin + H+ ⇌ Adenosylcobalamin + Inorganic triphosphate | cytosol | 2.5.1.17 | WP_020159427.1 | -
Cobinamide adenyltransferase | ATP + Cobinamide + H2O → Adenosyl cobinamide + Phosphate + Diphosphate | cytosol | - | WP_020159427.1 | -
Cob(I)alamin adenosyltransferase | ATP + Cob(I)alamin + H2O → Adenosylcobalamin + Phosphate + Diphosphate | cytosol | 2.5.1.17 | WP_020159427.1 | -
Chorismate pyruvate lyase | Chorismate → 4-Hydroxybenzoate + Pyruvate | cytosol | 4.1.3.40 | WP_020159635.1 | -
Cyclic pyranopterin monophosphate synthase | GTP + H2O → Cyclic pyranopterin monophosphate + Diphosphate | cytosol | 4.1.99.18 | - | -
3,4-Dihydroxy-2-butanone-4-phosphate synthase | D-Ribulose 5-phosphate → 3,4-dihydroxy-2-butanone 4-phosphate + Formate + H+ | cytosol | 4.1.99.12 | WP_020157910.1 or WP_020158362.1 | -
Riboflavin synthase | 4-(1-D-Ribitylamino)-5-aminouracil + 3,4-dihydroxy-2-butanone 4-phosphate → 6,7-Dimethyl-8-(1-D-ribityl)lumazine + 2 H2O + Phosphate | cytosol | 2.5.1.78 | WP_020157909.1 | -
Riboflavin synthase | 2 6,7-Dimethyl-8-(1-D-ribityl)lumazine → 4-(1-D-Ribitylamino)-5-aminouracil + Riboflavin | cytosol | 2.5.1.9 | WP_020157911.1 | -
Riboflavin kinase | ATP + Riboflavin → ADP + FMN + H+ | cytosol | 2.7.1.26 | WP_027147085.1 | -
FMN adenylyltransferase | ATP + FMN + H+ → FAD + Diphosphate | cytosol | 2.7.7.2 | WP_027147085.1 | -
FMN reductase | FMN + H+ + NADH → Reduced FMN + NAD+ | cytosol | 1.5.1.42 | WP_020158549.1 | -
2,3-dihydroxybenzoylserine hydrolase | 2,3-dihydroxybenzoylserine + H2O → 2,3-Dihydroxybenzoate + L-Serine | cytosol | - | - | -
2,3-dihydroxybenzoate adenylate synthase | 2,3-Dihydroxybenzoate + ATP → (2,3-Dihydroxybenzoyl)adenylate + Diphosphate | cytosol | 2.7.7.58 | - | -
Enterochelin synthase | 3 (2,3-Dihydroxybenzoyl)adenylate + 3 L-seryl-AMP → 6 AMP + Enterochelin + 6 H+ | cytosol | - | - | -
(L-seryl)adenylate synthase | ATP + H+ + L-Serine ⇌ Diphosphate + L-seryl-AMP | cytosol | - | WP_084254151.1 | -
Erythrose 4-phosphate dehydrogenase | D-Erythrose 4-phosphate + H2O + NAD+ ⇌ 4-Phospho-D-erythronate + 2 H+ + NADH | cytosol | 1.2.1.72 | - | -
Erythronate 4-phosphate (4per) dehydrogenase | 4-Phospho-D-erythronate + NAD+ ⇌ H+ + NADH + 2-Oxo-3-hydroxy-4-phosphobutanoate | cytosol | 1.1.1.290 | - | -
GDP diphosphokinase | ATP + GDP → AMP + H+ + Guanosine 3',5'-bis(diphosphate) | cytosol | 2.7.6.5 | WP_020158918.1 or WP_020159640.1 | -
Guanosine-3',5'-bis(diphosphate) 3'-diphosphatase | H2O + Guanosine 3',5'-bis(diphosphate) → GDP + Diphosphate | cytosol | 3.1.7.2 | WP_020159367.1 or WP_020159640.1 | -
Glutathione hydralase (periplasmic) | Reduced glutathione + H2O → Cys-Gly + L-Glutamate | periplasm | 3.4.19, 3.4.19.13 | WP_020159276.1 | -
GTP cyclohydrolase I | GTP + H2O → 2-Amino-4-hydroxy-6-(erythro-1,2,3-trihydroxypropyl)dihydropteridine triphosphate + Formate + H+ | cytosol | 3.5.4.16 | WP_020160591.1 or WP_020161030.1 | -
Dihydroneopterin triphosphate pyrophosphatase | 2-Amino-4-hydroxy-6-(erythro-1,2,3-trihydroxypropyl)dihydropteridine triphosphate + H2O → Dihydroneopterin monophosphate + H+ + Diphosphate | cytosol | 3.6.1.67 | WP_020157284.1 or WP_020157330.1 or WP_020158012.1 or WP_020158116.1 | -
Dihydroneopterin monophosphate dephosphorylase | Dihydroneopterin monophosphate + H2O → Dihydroneopterin + Phosphate | cytosol | 3.6.1.- | WP_020157284.1 or WP_020157330.1 or WP_020158012.1 | -
Dihydroneopterin aldolase reversible | Dihydroneopterin ⇌ 6-hydroxymethyl dihydropterin + Glycolaldehyde | cytosol | 4.1.2.25 | WP_020158966.1 | -
6-hydroxymethyl-dihydropterin pyrophosphokinase | 6-hydroxymethyl dihydropterin + ATP → 6-hydroxymethyl-dihydropterin pyrophosphate + AMP + H+ | cytosol | 2.7.6.3 | WP_020159137.1 | -
GTP cyclohydrolase II (25drapp) | GTP + 3 H2O → 2,5-Diamino-6-(ribosylamino)-4-(3H)-pyrimidinone 5'-phosphate + Formate + 2 H+ + Diphosphate | cytosol | 3.5.4.25 | WP_020157910.1 or WP_020158362.1 | -
Diaminohydroxyphosphoribosylaminopryrimidine deaminase (25drapp) | 2,5-Diamino-6-(ribosylamino)-4-(3H)-pyrimidinone 5'-phosphate + H+ + H2O → 5-Amino-6-(5'-phosphoribosylamino)uracil + Ammonium | cytosol | 3.5.4.26 | WP_036297206.1 | -
5-amino-6-(5-phosphoribosylamino)uracil reductase | 5-Amino-6-(5'-phosphoribosylamino)uracil + H+ + NADPH → 5-Amino-6-(5'-phosphoribitylamino)uracil + NADP+ | cytosol | 1.1.1.193 | WP_036297206.1 | -
Pyrimidine phosphatase | 5-Amino-6-(5'-phosphoribitylamino)uracil + H2O → 4-(1-D-Ribitylamino)-5-aminouracil + Phosphate | cytosol | 3.1.3.- | - | -
GTP diphosphokinase | ATP + GTP → AMP + Guanosine 3'-diphosphate 5'-triphosphate + H+ | cytosol | 2.7.6.5 | WP_020158918.1 or WP_020159896.1 or WP_020160581.1 | -
Guanosine 3'-diphosphate 5'-triphosphate 3'-diphosphatase | Guanosine 3'-diphosphate 5'-triphosphate + H2O → GTP + Diphosphate | cytosol | 3.1.7.2 | WP_020159367.1 or WP_020159640.1 | -
Guanosine-5'-triphosphate,3'-diphosphate diphosphatase | Guanosine 3'-diphosphate 5'-triphosphate + H2O → H+ + Phosphate + Guanosine 3',5'-bis(diphosphate) | cytosol | 3.6.1.40 | WP_027147372.1 | -
Hydroxymethylpyrimidine kinase (ATP) | 4-Amino-5-hydroxymethyl-2-methylpyrimidine + ATP → 4-Amino-2-methyl-5-phosphomethylpyrimidine + ADP + H+ | cytosol | 2.7.1.49 | WP_020157612.1 or WP_020159977.1 or WP_020159978.1 | -
Isochorismate synthase | Chorismate ⇌ Isochorismate | cytosol | 5.4.4.2 | - | -
Lipoyl(octanoyl) transferase | H+ + Octanoyl-ACP (n-C8:0ACP) → Acyl carrier protein + Octanoate (protein bound) | cytosol | - | WP_020159166.1 | -
3-methyl-2-oxobutanoate hydroxymethyltransferase | 3-Methyl-2-oxobutanoate + H2O + 5,10-Methylenetetrahydrofolate → 2-Dehydropantoate + 5,6,7,8-Tetrahydrofolate | cytosol | 2.1.2.11 | WP_020158883.1 or WP_027147229.1 | -
2-dehydropantoate 2-reductase | 2-Dehydropantoate + H+ + NADPH → NADP+ + (R)-Pantoate | cytosol | 1.1.1.169 | WP_020159238.1 | -
NAD diphosphatase | H2O + NAD+ → AMP + 2 H+ + NMN | cytosol | 3.6.1.9 | WP_020160594.1 | -
Nicotinamide-nucleotide adenylyltransferase | ATP + H+ + NMN → NAD+ + Diphosphate | cytosol | 2.7.7.18 | WP_020157755.1 | -
NAD kinase | ATP + NAD+ → ADP + H+ + NADP+ | cytosol | 2.7.1.23 | WP_020160843.1 | -
NAD nucleosidase | H2O + NAD+ → ADPribose + H+ + Nicotinamide | cytosol | 3.5.1.- | - | -
Nicotinamidase | H2O + Nicotinamide → Nicotinate + Ammonium | cytosol | 3.5.1.19 | WP_020160771.1 or WP_020160935.1 or WP_020161199.1 | -
Nicotinic acid mononucleotide pyrophosphorylase | ATP + H2O + Nicotinate + 5-Phospho-alpha-D-ribose 1-diphosphate → ADP + Nicotinate D-ribonucleotide + Phosphate + Diphosphate | cytosol | 6.3.4.21 | WP_020157757.1 | -
NAD synthase (nh3) | ATP + Deamino-NAD+ + Ammonium → AMP + H+ + NAD+ + Diphosphate | cytosol | 6.3.1.5 | WP_020157756.1 or WP_027147089.1 | -
O-succinylbenzoate-CoA synthase | 2-Succinyl-6-hydroxy-2,4-cyclohexadiene-1-carboxylate → H2O + O-Succinylbenzoate | cytosol | 4.2.1.113 | - | -
O-succinylbenzoate-CoA ligase | ATP + CoA + O-Succinylbenzoate → AMP + Diphosphate + O-Succinylbenzoyl-CoA | cytosol | 6.2.1.26 | WP_020157739.1 | -
Naphthoate synthase | O-Succinylbenzoyl-CoA → CoA + 1,4-Dihydroxy-2-naphthoate | cytosol | 4.1.3.36 | WP_020158642.1 | -
Tyrosine lyase | S-Adenosyl-L-methionine + NADPH + L-Tyrosine → P-Cresol + 5'-Deoxyadenosine + Dehydroglycine + H+ + L-Methionine + NADP+ | cytosol | 4.1.99.19 | WP_020158810.1 | -

Subsystem: Cofactor and Prosthetic Group Biosynthesis